Organism: Lupinus albus
Source: MapMan bin assignment (PLAZA 5.0)

Genes assigned to this bin (4):
Lalb_Chr01g0008851, Lalb_Chr02g0149941, Lalb_Chr06g0168911, Lalb_Chr19g0131301

MapMan bin: Cell cycle organisation > cytokinesis > phragmoplast microtubule organization > microtubule-associated protein (MAP65-3)
Identifier: 13.4.3.5
Parent bin: Cell cycle organisation > cytokinesis > phragmoplast microtubule organization
